L-proline biosynthesis in Saliniradius amylolyticus

Class: Amino-acid biosynthesis. Proteins placed by automatic annotation (unreviewed entries).

Sub-pathway: L-glutamate 5-semialdehyde from L-glutamate
Step 1 of 2: glutamate 5-kinase (EC 2.7.2.11). Genes: proB (HMF8227_00760, A0A2S2E0V4), proB (HMF8227_02966, A0A2S2E6Y6)
  L-glutamate + ATP = L-glutamyl 5-phosphate + ADP [RHEA:14877]
Step 2 of 2: glutamate-5-semialdehyde dehydrogenase (EC 1.2.1.41). Genes: proA (HMF8227_02965, A0A2S2E6Y2)
  L-glutamate 5-semialdehyde + phosphate + NADP(+) = L-glutamyl 5-phosphate + NADPH + H(+) [RHEA:19541]

Sub-pathway: L-proline from L-glutamate 5-semialdehyde
Step 1 of 1: pyrroline-5-carboxylate reductase (EC 1.5.1.2). Genes: proC (HMF8227_02424, A0A2S2E5E1)
  L-proline + NAD(+) = (S)-1-pyrroline-5-carboxylate + NADH + 2 H(+) [RHEA:14105]
  L-proline + NADP(+) = (S)-1-pyrroline-5-carboxylate + NADPH + 2 H(+) [RHEA:14109]
